Organism: Humitalea rosea. Proteins placed by automatic annotation (unreviewed entries).

Sub-pathway: CDP-diacylglycerol from sn-glycerol 3-phosphate
Step 3 of 3: phosphatidate cytidylyltransferase (EC 2.7.7.41). Genes: C8P66_11543 (A0A2W7IDA1)
  a 1,2-diacyl-sn-glycero-3-phosphate + CTP + H(+) = a CDP-1,2-diacyl-sn-glycerol + diphosphate [RHEA:16229]

Pathway: CDP-diacylglycerol biosynthesis (phospholipid metabolism) in Humitalea rosea.
